S-adenosyl-L-methionine cycle

Organism: Avena sativa
Source: Plant Reactome R-ASA-1119501; GO: L-methionine cycle (GO:0033353)

Inferred computationally, by protein orthology, from the curated rice pathway; names of forms and residue numbers follow that pathway's proteins.

Parent pathway: Amino acid metabolism

Steps in order:

(1) Adenosylhomocysteinase
Reaction: AdoHcy + H2O -> LHCYS + Ade-Rib
Location: cytosol
Catalyst: Homologues of adenosylhomocysteinase (LOC_OS11G26850.1), adenosylhomocysteinase activity (EC 3.13.2.1)
Where:
  AdoHcy = S-adenosyl-L-homocysteine zwitterion
  LHCYS = L-homocysteine
  Ade-Rib = adenosine
  Homologues of adenosylhomocysteinase (LOC_OS11G26850.1) = any of AVESA.00001b.r3.2Dg0000446, AVESA.00001b.r3.2Dg0000443, AVESA.00001b.r3.6Cg0001255, AVESA.00001b.r3.Ung0000088, AVESA.00001b.r3.6Cg0001251, AVESA.00001b.r3.Ung0000087
Next: step 2

(2) 5-methyltetrahydropteroyltriglutamate--homocysteine S-methyltransferase
Reaction: LHCYS + 5-methyltetrahydropteroyltri-L-glutamate -> L-Met + tetrahydropteroyltri-L-glutamate
Location: cytosol
Catalyst: Homologues of 5-methyltetrahydropteroyltriglutamate--homocysteine methyltransferase (LOC_OS12G42876.1), 5-methyltetrahydropteroyltriglutamate-homocysteine S-methyltransferase activity (EC 2.1.1.14)
Where:
  5-methyltetrahydropteroyltri-L-glutamate = 5-methyltetrahydropteroyltri-L-glutamic acid
  L-Met = L-methionine zwitterion
  tetrahydropteroyltri-L-glutamate = tetrahydropteroyltri-L-glutamic acid
  Homologues of 5-methyltetrahydropteroyltriglutamate--homocysteine methyltransferase (LOC_OS12G42876.1) = any of AVESA.00001b.r3.4Dg0000710, AVESA.00001b.r3.7Cg0003006, AVESA.00001b.r3.4Ag0000373
Follows, from another pathway: cystathionine beta-lyase (in Methionine biosynthesis II)
Next: step 3

(3) Methionine adenosyltransferase
Reaction: L-Met + ATP + H2O -> AdoMet + Pi + PPi
Location: cytosol
Catalyst: S-adenosylmethionine synthetases, methionine adenosyltransferase activity (EC 2.5.1.6)
Where:
  AdoMet = S-adenosyl-L-methionine zwitterion
  S-adenosylmethionine synthetases = any of Homologues of S-adenosylmethionine synthetase 2 (LOC_OS07G29440.1), Homologues of S-adenosylmethionine synthetase (LOC_OS01G18860.1)
  Homologues of S-adenosylmethionine synthetase 2 (LOC_OS07G29440.1) = any of AVESA.00001b.r3.3Ag0001245, AVESA.00001b.r3.3Cg0001528, AVESA.00001b.r3.3Dg0000827, AVESA.00001b.r3.3Dg0002731, AVESA.00001b.r3.3Dg0002730, AVESA.00001b.r3.1Dg0002379, AVESA.00001b.r3.Ung0000003
  Homologues of S-adenosylmethionine synthetase (LOC_OS01G18860.1) = any of AVESA.00001b.r3.3Cg0001585, AVESA.00001b.r3.3Dg0000744, AVESA.00001b.r3.3Ag0001196
Leads on, in another pathway, to: 1-aminocyclopropane-1-carboxylate synthase (in Methionine salvage pathway)

Participating genes (19): AVESA.00001b.r3.1Dg0002379, AVESA.00001b.r3.2Dg0000443, AVESA.00001b.r3.2Dg0000446, AVESA.00001b.r3.3Ag0001196, AVESA.00001b.r3.3Ag0001245, AVESA.00001b.r3.3Cg0001528, AVESA.00001b.r3.3Cg0001585, AVESA.00001b.r3.3Dg0000744, AVESA.00001b.r3.3Dg0000827, AVESA.00001b.r3.3Dg0002730, AVESA.00001b.r3.3Dg0002731, AVESA.00001b.r3.4Ag0000373, AVESA.00001b.r3.4Dg0000710, AVESA.00001b.r3.6Cg0001251, AVESA.00001b.r3.6Cg0001255, AVESA.00001b.r3.7Cg0003006, AVESA.00001b.r3.Ung0000003, AVESA.00001b.r3.Ung0000087, AVESA.00001b.r3.Ung0000088